EMBL GEMs Actinobaculum massiliense FC3: Transport, Outer Membrane
Organism: Actinobaculum massiliense FC3
3 reactions.
The model file names no subsystems; reactions are grouped by the subsystem or pathway that their identifiers have in BiGG, VMH, KEGG or MetaCyc, so a group may be only a fragment of its pathway.

1. Ketogluconate transport via diffusion  extracellular to periplasm
   2-Dehydro-D-gluconate [extracellular space] ⇌ 2-Dehydro-D-gluconate [periplasm]

2. 4-hydroxyphenylacetate transport via diffusion (extracellular to periplasm)
   4-Hydroxyphenylacetate [extracellular space] ⇌ 4-Hydroxyphenylacetate [periplasm]

3. Salmochelin S4 Fe III transport via ton system extracellular
   H+ [periplasm] + Salmochelin-S4-Fe-III [extracellular space] → H+ [cytosol] + Salmochelin-S4-Fe-III [periplasm]